Lipid metabolism > glycerolipid metabolism > glycerolipid degradation > phospholipase activities > phospholipase D activities > phospholipase D (PLD-epsilon)
Marchantia polymorpha, MapMan bin assignment (MapMan store resource 538)

Identifier: 5.2.10.2.4.4
Parent bin: Lipid metabolism > glycerolipid metabolism > glycerolipid degradation > phospholipase activities > phospholipase D activities

Genes assigned to this bin (1):
- mapoly0037s0125
